One subsystem of AGORA2 Dorea formicigenerans ERR2221257, a genome-scale metabolic model of Dorea formicigenerans ERR2221257, version 2.01: 137 reactions and 109 genes (part 2 of 2).

- ATP [cytosol] + Glycylproline [extracellular space] + H2O [cytosol] → ADP [cytosol] + Glycylproline [cytosol] + H+ [cytosol] + phosphate [cytosol]. Glycyl-L-proline transport via ABC system, encoded by (ERR2221257.contigs.RAST.CDS.3027 or ERR2221257.contigs.RAST.CDS.2905 or ERR2221257.contigs.RAST.CDS.243 or ERR2221257.contigs.RAST.CDS.688 or ERR2221257.contigs.RAST.CDS.2473) or (ERR2221257.contigs.RAST.CDS.2903 or ERR2221257.contigs.RAST.CDS.3029 or ERR2221257.contigs.RAST.CDS.241) or (ERR2221257.contigs.RAST.CDS.3028 or ERR2221257.contigs.RAST.CDS.242 or ERR2221257.contigs.RAST.CDS.689 or ERR2221257.contigs.RAST.CDS.2472) or (ERR2221257.contigs.RAST.CDS.239 or ERR2221257.contigs.RAST.CDS.1424 or ERR2221257.contigs.RAST.CDS.3031 or ERR2221257.contigs.RAST.CDS.2475 or ERR2221257.contigs.RAST.CDS.692 or ERR2221257.contigs.RAST.CDS.2901). MetaNetX MNXR27780.
- ATP [cytosol] + Glycyl-L-tyrosine [extracellular space] + H2O [cytosol] → ADP [cytosol] + Glycyl-L-tyrosine [cytosol] + H+ [cytosol] + phosphate [cytosol]. Glycyl-L-tyrosine transport via ABC system, encoded by (ERR2221257.contigs.RAST.CDS.2473 or ERR2221257.contigs.RAST.CDS.688 or ERR2221257.contigs.RAST.CDS.243 or ERR2221257.contigs.RAST.CDS.2905 or ERR2221257.contigs.RAST.CDS.3027) or (ERR2221257.contigs.RAST.CDS.241 or ERR2221257.contigs.RAST.CDS.3029 or ERR2221257.contigs.RAST.CDS.2903) or (ERR2221257.contigs.RAST.CDS.2472 or ERR2221257.contigs.RAST.CDS.689 or ERR2221257.contigs.RAST.CDS.3028 or ERR2221257.contigs.RAST.CDS.242) or (ERR2221257.contigs.RAST.CDS.239 or ERR2221257.contigs.RAST.CDS.3031 or ERR2221257.contigs.RAST.CDS.2475 or ERR2221257.contigs.RAST.CDS.1424 or ERR2221257.contigs.RAST.CDS.2901 or ERR2221257.contigs.RAST.CDS.692). MetaNetX MNXR29611.
- Glycine [extracellular space] + Sodium [extracellular space] ⇌ Glycine [cytosol] + Sodium [cytosol]. glycine reversible transport via sodium symport, encoded by ERR2221257.contigs.RAST.CDS.1121 or ERR2221257.contigs.RAST.CDS.1120. MetaNetX MNXR2779.
- H2O [extracellular space] ⇌ H2O [cytosol]. H2O Transport via Diffusion, no gene assigned. MetaNetX MNXR98641.
- Hydrogen [cytosol] ⇌ Hydrogen [extracellular space]. hydrogen transport, no gene assigned. MetaNetX MNXR69200.
- ATP [cytosol] + H2O [cytosol] + Protoheme [extracellular space] → ADP [cytosol] + H+ [cytosol] + Protoheme [cytosol] + phosphate [cytosol]. Heme transport via ABC system (EC 3.6.3.41), no gene assigned. MetaNetX MNXR76153.
- ATP [cytosol] + H2O [cytosol] + hexanesulfonate [extracellular space] → ADP [cytosol] + H+ [cytosol] + hexanesulfonate [cytosol] + phosphate [cytosol]. hexanesulfonate transport via ABC system, encoded by ERR2221257.contigs.RAST.CDS.1180 and ERR2221257.contigs.RAST.CDS.1183 and unknown gene. MetaNetX MNXR79916.
- ATP [cytosol] + H2O [cytosol] + Hg2+ [cytosol] → ADP [cytosol] + H+ [cytosol] + Hg2+ [extracellular space] + phosphate [cytosol]. Mercury (Hg+2) ABC transporter, encoded by ERR2221257.contigs.RAST.CDS.1568 or ERR2221257.contigs.RAST.CDS.2278 or ERR2221257.contigs.RAST.CDS.2280 or ERR2221257.contigs.RAST.CDS.2018. MetaNetX MNXR2956.
- ATP [cytosol] + H2O [cytosol] + L-histidine [extracellular space] → ADP [cytosol] + H+ [cytosol] + L-histidine [cytosol] + phosphate [cytosol]. L-histidine transport via ABC system (EC 3.6.3.21), encoded by ERR2221257.contigs.RAST.CDS.1117. MetaNetX MNXR2971.
- Hypoxanthine [extracellular space] ⇌ Hypoxanthine [cytosol]. Hypoxanthine Transport, encoded by ERR2221257.contigs.RAST.CDS.151. MetaNetX MNXR100749.
- ATP [cytosol] + H2O [cytosol] + L-isoleucine [extracellular space] → ADP [cytosol] + H+ [cytosol] + L-isoleucine [cytosol] + phosphate [cytosol]. L-isoleucine transport via ABC system, encoded by ERR2221257.contigs.RAST.CDS.332 or ERR2221257.contigs.RAST.CDS.336 or ERR2221257.contigs.RAST.CDS.334 or ERR2221257.contigs.RAST.CDS.333 or ERR2221257.contigs.RAST.CDS.335. MetaNetX MNXR3094.
- H+ [extracellular space] + L-isoleucine [extracellular space] ⇌ H+ [cytosol] + L-isoleucine [cytosol]. L-isoleucine reversible transport via proton symport, encoded by ERR2221257.contigs.RAST.CDS.1888 or ERR2221257.contigs.RAST.CDS.1311. MetaNetX MNXR3095.
- ATP [cytosol] + H2O [cytosol] + Isethionic acid [extracellular space] → ADP [cytosol] + H+ [cytosol] + Isethionic acid [cytosol] + phosphate [cytosol]. isethionate transport via ABC system, encoded by ERR2221257.contigs.RAST.CDS.1183 and unknown gene and ERR2221257.contigs.RAST.CDS.1180. MetaNetX MNXR3136.
- ATP [cytosol] + H2O [cytosol] + Lactose [extracellular space] → ADP [cytosol] + H+ [cytosol] + Lactose [cytosol] + phosphate [cytosol]. lactose transport via ABC system (import), no gene assigned. MetaNetX MNXR3207.
- L-cysteate(1-) [extracellular space] + ATP [cytosol] + H2O [cytosol] → L-cysteate(1-) [cytosol] + ADP [cytosol] + H+ [cytosol] + phosphate [cytosol]. L-cysteate transport via ABC system, encoded by ERR2221257.contigs.RAST.CDS.1183 and unknown gene and ERR2221257.contigs.RAST.CDS.1180. MetaNetX MNXR27800.
- ATP [cytosol] + H2O [cytosol] + L-leucine [extracellular space] → ADP [cytosol] + H+ [cytosol] + L-leucine [cytosol] + phosphate [cytosol]. L-leucine transport via ABC system, encoded by ERR2221257.contigs.RAST.CDS.332 or ERR2221257.contigs.RAST.CDS.336 or ERR2221257.contigs.RAST.CDS.334 or ERR2221257.contigs.RAST.CDS.333 or ERR2221257.contigs.RAST.CDS.335. MetaNetX MNXR3222.
- H+ [extracellular space] + L-leucine [extracellular space] ⇌ H+ [cytosol] + L-leucine [cytosol]. L-leucine reversible transport via proton symport, encoded by ERR2221257.contigs.RAST.CDS.1888 or ERR2221257.contigs.RAST.CDS.1311. MetaNetX MNXR3223.
- ATP [cytosol] + H2O [cytosol] + L-lysine [extracellular space] → ADP [cytosol] + H+ [cytosol] + L-lysine [cytosol] + phosphate [cytosol]. L-lysine transport via ABC system (EC 3.6.3.21), encoded by ERR2221257.contigs.RAST.CDS.1044. MetaNetX MNXR3354.
- H+ [extracellular space] + L-lactate [extracellular space] ⇌ H+ [cytosol] + L-lactate [cytosol]. L-Lactate Reversible Transport via Proton Symport, encoded by ERR2221257.contigs.RAST.CDS.169. MetaNetX MNXR101277.
- ATP [cytosol] + H2O [cytosol] + Maltohexaose [extracellular space] → ADP [cytosol] + H+ [cytosol] + Maltohexaose [cytosol] + phosphate [cytosol]. maltohexaose transport via ABC system, encoded by ERR2221257.contigs.RAST.CDS.1355 or ERR2221257.contigs.RAST.CDS.1354. MetaNetX MNXR55687.
- ATP [cytosol] + H2O [cytosol] + maltotriose [extracellular space] → ADP [cytosol] + H+ [cytosol] + maltotriose [cytosol] + phosphate [cytosol]. Maltotriose transport via ABC system (EC 3.6.3), encoded by ERR2221257.contigs.RAST.CDS.1354 and ERR2221257.contigs.RAST.CDS.1355 and unknown genes. MetaNetX MNXR55689.
- ATP [cytosol] + H2O [cytosol] + Maltose [extracellular space] → ADP [cytosol] + H+ [cytosol] + Maltose [cytosol] + phosphate [cytosol]. maltose transport via ABC system (EC 3.6.3.19), encoded by (unknown gene and ERR2221257.contigs.RAST.CDS.2874 and ERR2221257.contigs.RAST.CDS.2875) or ERR2221257.contigs.RAST.CDS.2259 or (ERR2221257.contigs.RAST.CDS.1355 and ERR2221257.contigs.RAST.CDS.1354 and unknown gene). MetaNetX MNXR3403.
- Maltose [extracellular space] + Phosphoenolpyruvate [cytosol] → Maltose 6-phosphate [cytosol] + Pyruvate [cytosol]. maltose transport via PEP:Pyr PTS, encoded by (ERR2221257.contigs.RAST.CDS.857 or ERR2221257.contigs.RAST.CDS.862) and unknown genes. MetaNetX MNXR3404.
- D-Mannose [extracellular space] + Phosphoenolpyruvate [cytosol] → D-Mannose 6-phosphate [cytosol] + Pyruvate [cytosol]. D-mannose transport via PEP:Pyr PTS, encoded by unknown gene and (ERR2221257.contigs.RAST.CDS.857 or ERR2221257.contigs.RAST.CDS.862) and unknown genes. MetaNetX MNXR3429.
- ATP [cytosol] + H2O [cytosol] + L-methionyl-L-alanine [extracellular space] → ADP [cytosol] + H+ [cytosol] + L-methionyl-L-alanine [cytosol] + phosphate [cytosol]. L-methionyl-L-alanine transport via ABC system, encoded by (ERR2221257.contigs.RAST.CDS.688 or ERR2221257.contigs.RAST.CDS.2473 or ERR2221257.contigs.RAST.CDS.3027 or ERR2221257.contigs.RAST.CDS.243 or ERR2221257.contigs.RAST.CDS.2905) or (ERR2221257.contigs.RAST.CDS.2903 or ERR2221257.contigs.RAST.CDS.3029 or ERR2221257.contigs.RAST.CDS.241) or (ERR2221257.contigs.RAST.CDS.2472 or ERR2221257.contigs.RAST.CDS.689 or ERR2221257.contigs.RAST.CDS.242 or ERR2221257.contigs.RAST.CDS.3028) or (ERR2221257.contigs.RAST.CDS.2475 or ERR2221257.contigs.RAST.CDS.3031 or ERR2221257.contigs.RAST.CDS.1424 or ERR2221257.contigs.RAST.CDS.239 or ERR2221257.contigs.RAST.CDS.2901 or ERR2221257.contigs.RAST.CDS.692). MetaNetX MNXR79907.
- ATP [cytosol] + H2O [cytosol] + D-Methionine [extracellular space] → ADP [cytosol] + H+ [cytosol] + D-Methionine [cytosol] + phosphate [cytosol]. D-methionine transport via ABC system, encoded by ERR2221257.contigs.RAST.CDS.1242 and ERR2221257.contigs.RAST.CDS.1241 and unknown gene. MetaNetX MNXR3489.
- ATP [cytosol] + H2O [cytosol] + L-Methionine Sulfoxide [extracellular space] → ADP [cytosol] + H+ [cytosol] + L-Methionine Sulfoxide [cytosol] + phosphate [cytosol]. L-methionine S-oxide transport via ABC system, encoded by ERR2221257.contigs.RAST.CDS.1241 and ERR2221257.contigs.RAST.CDS.1242 and unknown gene. MetaNetX MNXR3496.
- ATP [cytosol] + H2O [cytosol] + L-methionine-R-sulfoxide [extracellular space] → ADP [cytosol] + H+ [cytosol] + L-methionine-R-sulfoxide [cytosol] + phosphate [cytosol]. L-methionine R-oxide transport via ABC system, encoded by ERR2221257.contigs.RAST.CDS.1242 and ERR2221257.contigs.RAST.CDS.1241 and unknown gene. MetaNetX MNXR27805.
- ATP [cytosol] + H2O [cytosol] + L-methionine [extracellular space] → ADP [cytosol] + H+ [cytosol] + L-methionine [cytosol] + phosphate [cytosol]. L-methionine transport via ABC system, encoded by ERR2221257.contigs.RAST.CDS.1242 and ERR2221257.contigs.RAST.CDS.1241 and unknown gene. MetaNetX MNXR3503.
- Menaquinone 7 [extracellular space] → Menaquinone 7 [cytosol]. Menaquinone secretion (menaquinone 7), no gene assigned. MetaNetX MNXR80882.
- D-Mannitol [extracellular space] + Phosphoenolpyruvate [cytosol] → D-Mannitol 1-phosphate [cytosol] + Pyruvate [cytosol]. mannitol transport via PEP:Pyr PTS, encoded by unknown genes and (ERR2221257.contigs.RAST.CDS.857 or ERR2221257.contigs.RAST.CDS.862) and unknown genes. MetaNetX MNXR38088.
- H+ [extracellular space] + Mn2+ [extracellular space] → H+ [cytosol] + Mn2+ [cytosol]. manganese transport in via proton symport, no gene assigned. MetaNetX MNXR69476.
- ATP [cytosol] + H2O [cytosol] + 3-(n-Morpholino)Propanesulfonic Acid [extracellular space] → ADP [cytosol] + H+ [cytosol] + 3-(n-Morpholino)Propanesulfonic Acid [cytosol] + phosphate [cytosol]. MOPS transport via ABC system, encoded by ERR2221257.contigs.RAST.CDS.1180 and unknown gene and ERR2221257.contigs.RAST.CDS.1183. MetaNetX MNXR79918.
- ATP [cytosol] + H2O [cytosol] + methanesulfonate [extracellular space] → ADP [cytosol] + H+ [cytosol] + methanesulfonate [cytosol] + phosphate [cytosol]. methanesulfonate transport via ABC system (periplasm), encoded by ERR2221257.contigs.RAST.CDS.1180 and unknown gene and ERR2221257.contigs.RAST.CDS.1183. MetaNetX MNXR3635.
- H+ [cytosol] + Nicotinate [cytosol] ⇌ H+ [extracellular space] + Nicotinate [extracellular space]. Nicotinic acid transport by proton symport reversible, no gene assigned.
- H+ [extracellular space] + Sodium [cytosol] ⇌ H+ [cytosol] + Sodium [extracellular space]. Sodium Proton Antiporter (H:Na Is 1:1), encoded by ERR2221257.contigs.RAST.CDS.2165 or (ERR2221257.contigs.RAST.CDS.2165 and unknown gene). MetaNetX MNXR101803.
- Ammonium [extracellular space] ⇌ Ammonium [cytosol]. Transport of Ammonium ion (EC 3.2.1.18), no gene assigned. MetaNetX MNXR82602.
- NMN [extracellular space] → NMN [cytosol]. NMN permease, encoded by ERR2221257.contigs.RAST.CDS.395. MetaNetX MNXR3830.
- O2 [extracellular space] → O2 [cytosol]. O2 transport in via diffusion, no gene assigned.
- H+ [extracellular space] + octadecanoate (n-C18:0) [extracellular space] → H+ [cytosol] + octadecanoate (n-C18:0) [cytosol]. Octadecanoate transport via proton symport, no gene assigned. MetaNetX MNXR3943.
- ATP [cytosol] + H2O [cytosol] + Lead [cytosol] → ADP [cytosol] + H+ [cytosol] + Lead [extracellular space] + phosphate [cytosol]. Lead (Pb+2) ABC transporter, encoded by ERR2221257.contigs.RAST.CDS.1568 or ERR2221257.contigs.RAST.CDS.2280 or ERR2221257.contigs.RAST.CDS.2278 or ERR2221257.contigs.RAST.CDS.2018. MetaNetX MNXR94339.
- ATP [cytosol] + H2O [cytosol] + phosphate [extracellular space] → ADP [cytosol] + H+ [cytosol] + 2 phosphate [cytosol]. phosphate transport via ABC system (EC 3.6.3.27), encoded by (ERR2221257.contigs.RAST.CDS.132 or ERR2221257.contigs.RAST.CDS.2654) and (ERR2221257.contigs.RAST.CDS.2653 or ERR2221257.contigs.RAST.CDS.133) and (ERR2221257.contigs.RAST.CDS.131 or ERR2221257.contigs.RAST.CDS.3080) and (ERR2221257.contigs.RAST.CDS.2652 or ERR2221257.contigs.RAST.CDS.134). MetaNetX MNXR4293.
- 3 Sodium [extracellular space] + phosphate [extracellular space] → 3 Sodium [cytosol] + phosphate [cytosol]. PIt7ir, encoded by ERR2221257.contigs.RAST.CDS.3079 or ERR2221257.contigs.RAST.CDS.424.
- Sodium [extracellular space] + (R)-Pantothenate [extracellular space] → Sodium [cytosol] + (R)-Pantothenate [cytosol]. Pantothenate sodium symporter, no gene assigned. MetaNetX MNXR103054.
- Sodium [extracellular space] + L-proline [extracellular space] ⇌ Sodium [cytosol] + L-proline [cytosol]. proline transporter, encoded by ERR2221257.contigs.RAST.CDS.2988 or ERR2221257.contigs.RAST.CDS.2054. MetaNetX MNXR4455.
- ATP [cytosol] + H2O [cytosol] + Putrescine [extracellular space] → ADP [cytosol] + H+ [cytosol] + phosphate [cytosol] + Putrescine [cytosol]. Putrescine-ABC transport (EC 3.6.3.31), encoded by ERR2221257.contigs.RAST.CDS.1694 and ERR2221257.contigs.RAST.CDS.1696 and unknown gene and ERR2221257.contigs.RAST.CDS.1695 and unknown genes. MetaNetX MNXR29076.
- H+ [extracellular space] + Riboflavin [extracellular space] ⇌ H+ [cytosol] + Riboflavin [cytosol]. riboflavin transport in via proton symport reversible, encoded by ERR2221257.contigs.RAST.CDS.466. MetaNetX MNXR4624.
- Phosphoenolpyruvate [cytosol] + Salicin [extracellular space] → Pyruvate [cytosol] + Salicin 6-phosphate [cytosol]. salicin transport via PEP:Pyr PTS, encoded by unknown genes and (ERR2221257.contigs.RAST.CDS.862 or ERR2221257.contigs.RAST.CDS.857). MetaNetX MNXR55898.
- Phosphoenolpyruvate [cytosol] + D-glucitol [extracellular space] → Pyruvate [cytosol] + D-Sorbitol 6-phosphate [cytosol]. D sorbitol transport via PEPPyr PTS, encoded by unknown genes and (ERR2221257.contigs.RAST.CDS.857 or ERR2221257.contigs.RAST.CDS.862). MetaNetX MNXR4785.
- H+ [extracellular space] + sulfate [extracellular space] ⇌ H+ [cytosol] + sulfate [cytosol]. sulfate transport in via proton symport, encoded by ERR2221257.contigs.RAST.CDS.1419 or ERR2221257.contigs.RAST.CDS.1385 or ERR2221257.contigs.RAST.CDS.818. MetaNetX MNXR4870.
- ATP [cytosol] + H2O [cytosol] + Spermidine [extracellular space] → ADP [cytosol] + H+ [cytosol] + phosphate [cytosol] + Spermidine [cytosol]. spermidine transport via ABC system (EC 3.6.3.31), encoded by unknown genes and ERR2221257.contigs.RAST.CDS.1695 and ERR2221257.contigs.RAST.CDS.1694 and ERR2221257.contigs.RAST.CDS.1696. MetaNetX MNXR29075.
- H+ [extracellular space] + Succinate [extracellular space] ⇌ H+ [cytosol] + Succinate [cytosol]. succinate transport via proton symport, encoded by ERR2221257.contigs.RAST.CDS.416 or ERR2221257.contigs.RAST.CDS.2587. MetaNetX MNXR4949.
- Phosphoenolpyruvate [cytosol] + Sucrose [extracellular space] → Pyruvate [cytosol] + Sucrose 6-phosphate [cytosol]. sucrose transport via PEP:Pyr PTS (EC 2.7.1.69), encoded by unknown gene and (ERR2221257.contigs.RAST.CDS.862 or ERR2221257.contigs.RAST.CDS.857) and unknown genes. MetaNetX MNXR4963.
- ATP [cytosol] + H2O [cytosol] + sulfoacetate [extracellular space] → ADP [cytosol] + H+ [cytosol] + phosphate [cytosol] + sulfoacetate [cytosol]. sulfoacetate transport via ABC system, encoded by ERR2221257.contigs.RAST.CDS.1180 and unknown gene and ERR2221257.contigs.RAST.CDS.1183. MetaNetX MNXR4964.
- ATP [cytosol] + H2O [cytosol] + Taurine [extracellular space] → ADP [cytosol] + H+ [cytosol] + phosphate [cytosol] + Taurine [cytosol]. taurine transport via ABC system (EC 3.6.3.36), encoded by ERR2221257.contigs.RAST.CDS.1180 and unknown gene and ERR2221257.contigs.RAST.CDS.1183. MetaNetX MNXR4988.
- ATP [cytosol] + H2O [cytosol] + Thiamin [extracellular space] → ADP [cytosol] + H+ [cytosol] + phosphate [cytosol] + Thiamin [cytosol]. thiamine transport via ABC system, encoded by unknown gene and ERR2221257.contigs.RAST.CDS.702 and unknown gene. MetaNetX MNXR5051.
- H+ [cytosol] + Thiamin [extracellular space] ⇌ H+ [extracellular space] + Thiamin [cytosol]. Thiamine Transport in via Proton Antiport, encoded by ERR2221257.contigs.RAST.CDS.163. MetaNetX MNXR104829.
- Phosphoenolpyruvate [cytosol] + Trehalose [extracellular space] → Pyruvate [cytosol] + alpha,alpha-Trehalose 6-phosphate [cytosol]. trehalose transport via PEP:Pyr PTS (EC 2.7.1.69), encoded by unknown genes and (ERR2221257.contigs.RAST.CDS.857 or ERR2221257.contigs.RAST.CDS.862) and unknown gene. MetaNetX MNXR5126.
- H+ [extracellular space] + L-tryptophan [extracellular space] ⇌ H+ [cytosol] + L-tryptophan [cytosol]. L-tryptophan reversible transport via proton symport, no gene assigned. MetaNetX MNXR5145.
- H+ [extracellular space] + tetradecanoate (n-C14:0) [extracellular space] → H+ [cytosol] + tetradecanoate (n-C14:0) [cytosol]. Tetradecanoate transport via proton symport, no gene assigned. MetaNetX MNXR5159.
- H+ [extracellular space] + uracil [extracellular space] → H+ [cytosol] + uracil [cytosol]. uracil transport in via proton symport, encoded by ERR2221257.contigs.RAST.CDS.163 or ERR2221257.contigs.RAST.CDS.1627.
- ATP [cytosol] + H2O [cytosol] + L-valine [extracellular space] → ADP [cytosol] + H+ [cytosol] + phosphate [cytosol] + L-valine [cytosol]. L-valine transport via ABC system, encoded by ERR2221257.contigs.RAST.CDS.332 or ERR2221257.contigs.RAST.CDS.336 or ERR2221257.contigs.RAST.CDS.334 or ERR2221257.contigs.RAST.CDS.333 or ERR2221257.contigs.RAST.CDS.335. MetaNetX MNXR5322.
- H+ [extracellular space] + L-valine [extracellular space] ⇌ H+ [cytosol] + L-valine [cytosol]. L-valine reversible transport via proton symport, encoded by ERR2221257.contigs.RAST.CDS.1888 or ERR2221257.contigs.RAST.CDS.1311. MetaNetX MNXR5323.
- H+ [extracellular space] + Xanthine [extracellular space] → H+ [cytosol] + Xanthine [cytosol]. xanthine transport in via proton symport, encoded by ERR2221257.contigs.RAST.CDS.1438 or ERR2221257.contigs.RAST.CDS.3033.
- aldehydo-D-xylose [extracellular space] ⇌ aldehydo-D-xylose [cytosol]. D-Xylose Reversible Transport, encoded by ERR2221257.contigs.RAST.CDS.1451. MetaNetX MNXR105270.
- L-glutamate [extracellular space] + Sodium [extracellular space] → L-glutamate [cytosol] + Sodium [cytosol]. Major Facilitator (Mfs) Tcdb:2.A.18.6.3, encoded by ERR2221257.contigs.RAST.CDS.2337 or ERR2221257.contigs.RAST.CDS.1234.
- Chloride [extracellular space] ⇌ Chloride [cytosol]. Major Facilitator(MFS) TCDB:2.A.1.14.6, encoded by ERR2221257.contigs.RAST.CDS.662. MetaNetX MNXR1218.
- ATP [cytosol] + Cu2+ [extracellular space] + H2O [cytosol] → ADP [cytosol] + Cu2+ [cytosol] + H+ [cytosol] + phosphate [cytosol]. Copper transport via ABC system (EC 3.6.3.4), encoded by ERR2221257.contigs.RAST.CDS.1568 or ERR2221257.contigs.RAST.CDS.2018 or ERR2221257.contigs.RAST.CDS.2278 or ERR2221257.contigs.RAST.CDS.2280. MetaNetX MNXR19990.
- ATP [cytosol] + Cu2+ [cytosol] + H2O [cytosol] → ADP [cytosol] + Cu2+ [extracellular space] + H+ [cytosol] + phosphate [cytosol]. Copper export via ATPase (EC 3.6.3, 3.6.3.4), encoded by ERR2221257.contigs.RAST.CDS.2280 or ERR2221257.contigs.RAST.CDS.2278 or ERR2221257.contigs.RAST.CDS.2018 or ERR2221257.contigs.RAST.CDS.1568. MetaNetX MNXR19990.
- ATP [cytosol] + H2O [cytosol] + potassium [extracellular space] → ADP [cytosol] + H+ [extracellular space] + potassium [cytosol] + phosphate [cytosol]. H+/K+ Gastric/Non-Gastric P-ATPase And ABC ATPase (EC 3.6.3.10, 3.6.3.12), encoded by ERR2221257.contigs.RAST.CDS.2631. MetaNetX MNXR100657.
- potassium [extracellular space] ⇌ potassium [cytosol]. potassium transport via uniport reversible (facilitated diffusion), no gene assigned. MetaNetX MNXR3189.
- H+ [extracellular space] + potassium [cytosol] → H+ [cytosol] + potassium [extracellular space]. potassium proton antiporter irreversible, encoded by ERR2221257.contigs.RAST.CDS.2632 or (ERR2221257.contigs.RAST.CDS.1192 or ERR2221257.contigs.RAST.CDS.3243) or (ERR2221257.contigs.RAST.CDS.2633 or ERR2221257.contigs.RAST.CDS.3244 or ERR2221257.contigs.RAST.CDS.1193).
- H+ [extracellular space] + potassium [extracellular space] + Zinc [cytosol] ⇌ H+ [cytosol] + potassium [cytosol] + Zinc [extracellular space]. Zinc transport out via antiport, no gene assigned. MetaNetX MNXR27629.
- ATP [cytosol] + H2O [cytosol] + magnesium [extracellular space] → ADP [cytosol] + H+ [cytosol] + magnesium [cytosol] + phosphate [cytosol]. magnesium transport via ABC system (EC 3.6.3.2), no gene assigned. MetaNetX MNXR3513.
- magnesium [cytosol] ⇌ magnesium [extracellular space]. magnesium transport in/out via permease (no H+), encoded by ERR2221257.contigs.RAST.CDS.3178. MetaNetX MNXR3516.
- ATP [cytosol] + H2O [cytosol] + Ornithine [extracellular space] → ADP [cytosol] + H+ [cytosol] + Ornithine [cytosol] + phosphate [cytosol]. ornithine transport via ABC system (EC 3.6.3.21), encoded by ERR2221257.contigs.RAST.CDS.1044. MetaNetX MNXR51005.
- L-arginine [extracellular space] + Ornithine [cytosol] ⇌ L-arginine [cytosol] + Ornithine [extracellular space]. Y+Lat2 Utilized Transport, encoded by ERR2221257.contigs.RAST.CDS.1995 or ERR2221257.contigs.RAST.CDS.3317 or ERR2221257.contigs.RAST.CDS.1790. MetaNetX MNXR30738.
- ATP [cytosol] + H2O [cytosol] + D-ribose [cytosol] → ADP [cytosol] + H+ [cytosol] + phosphate [cytosol] + D-ribose [extracellular space]. D-ribose transport out via ABC system, encoded by ERR2221257.contigs.RAST.CDS.2426 and ERR2221257.contigs.RAST.CDS.2427 and ERR2221257.contigs.RAST.CDS.2428 and unknown gene. MetaNetX MNXR69860.
- ATP [cytosol] + H2O [cytosol] + D-ribose [extracellular space] → ADP [cytosol] + H+ [cytosol] + phosphate [cytosol] + D-ribose [cytosol]. D-ribose transport via ABC system (EC 3.6.3.17), encoded by unknown gene and ERR2221257.contigs.RAST.CDS.2427 and ERR2221257.contigs.RAST.CDS.2426 and ERR2221257.contigs.RAST.CDS.2428. MetaNetX MNXR69860.

Subsystem: Transport, extracellular